Tetrahydrofolate interconversion in Thelazia callipaeda

Class: One-carbon metabolism. Proteins placed by automatic annotation (unreviewed entries).

Member: glycine hydroxymethyltransferase (EC 2.1.2.1). Genes: TCLT_LOCUS2247 (A0A0N5CPU6)
  (6R)-5,10-methylene-5,6,7,8-tetrahydrofolate + glycine + H2O = (6S)-5,6,7,8-tetrahydrofolate + L-serine [RHEA:15481]
